# Lipid metabolism > fatty acid metabolism > mitochondrial fatty acid synthase (mtFAS) system > acyl carrier protein (mtACP)

Organism: Glycine max
Source: MapMan bin assignment (MapMan store resource 533)

Genes assigned to this bin (7):
- LOC100306438 (putative acyl carrier protein, mitochondrial)
- LOC100305656 (uncharacterized LOC100305656)
- LOC100818873 (acyl carrier protein 1, mitochondrial)
- LOC100499669 (putative acyl carrier protein)
- LOC100305704 (uncharacterized LOC100305704)
- LOC100527750 (uncharacterized LOC100527750)
- glyma.09g060900

Identifier: 5.1.5.1
Parent bin: Lipid metabolism > fatty acid metabolism > mitochondrial fatty acid synthase (mtFAS) system
